Organism: Neomoorella humiferrea. Proteins placed by automatic annotation (unreviewed entries).

Sub-pathway: ppGpp from GTP
Step 1 of 2: GTP diphosphokinase (EC 2.7.6.5). Genes: relA (MOHU_02160, A0A2T0AYK4)
  GTP + ATP = guanosine 3'-diphosphate 5'-triphosphate + AMP [RHEA:22088]

Pathway: ppGpp biosynthesis (purine metabolism) in Neomoorella humiferrea.
